Type IVB secretion/DNA transfer system in Alkalicoccobacillus gibsonii FJAT-10019

Genome GCA_001719185.1 (Bacilli); 1 of 7 orthologous groups present.

- DotG, Type IVB secretion/DNA transfer system protein DotG/IcmE, contains pentapeptide repeats (COG1357): BGM20_14600 (AOL31784.1, 279 aa), BGM20_20725 (AOL32857.1, 212 aa)
Not found in this genome: DotC (COG6034), DotD (COG6035), DotE (COG6036), DotF (COG6037), DotH (COG6038), DotN (COG6039)
